EIF5A hypusination in Fusarium circinatum

Class: Protein modification. Proteins placed by automatic annotation (unreviewed entries).

Member: deoxyhypusine monooxygenase (EC 1.14.99.29). Genes: LIA1 (FCIRC_13669, A0A8H5ST77)
  [eIF5A protein]-deoxyhypusine + AH2 + O2 = [eIF5A protein]-hypusine + A + H2O [RHEA:14101]
